Organism: Lotus japonicus
Source: MapMan bin assignment (PLAZA 5.0)

Genes assigned to this bin (1):
- Lj3g0009561

MapMan bin: DNA damage response > base excision repair (BER) > DNA phosphatase (ZDP)
Identifier: 14.5.6
Parent bin: DNA damage response > base excision repair (BER)
